Pentose phosphate pathway in Amycolatopsis halophila YIM 93223
Subsystem of EMBL GEMs Amycolatopsis halophila YIM 93223, a genome-scale metabolic model of Amycolatopsis halophila YIM 93223. It holds 11 reactions and 13 genes.
The model file names no subsystems; reactions are grouped by the subsystem or pathway that their identifiers have in BiGG, VMH, KEGG or MetaCyc, so a group may be only a fragment of its pathway.

- NADP+ + Beta D glucose 6 phosphate → 6-phospho-D-glucono-1,5-lactone + H+ + NADPH in the cytosol. Beta-D-Glucose-6-phosphate NADP+ 1-oxoreductase (EC 1.1.1.49), encoded by WP_034268613.1.
- D-Glucose 6-phosphate + NADP+ ⇌ 6-phospho-D-glucono-1,5-lactone + H+ + NADPH in the cytosol. Glucose 6-phosphate dehydrogenase (EC 1.1.1.49), encoded by WP_034268613.1 or WP_034270852.1.
- 6-phospho-D-glucono-1,5-lactone + H2O → 6-Phospho-D-gluconate + H+ in the cytosol. 6-phosphogluconolactonase (EC 3.1.1.31), encoded by WP_034270847.1.
- 6-Phospho-D-gluconate → 2-Dehydro-3-deoxy-D-gluconate 6-phosphate + H2O in the cytosol. 6-phosphogluconate dehydratase (EC 4.2.1.12), encoded by WP_084037543.1.
- 2-Dehydro-3-deoxy-D-gluconate 6-phosphate → Glyceraldehyde 3-phosphate + Pyruvate in the cytosol. 2-dehydro-3-deoxy-phosphogluconate aldolase (EC 4.1.2.55), encoded by WP_034268611.1.
- Glyceraldehyde 3-phosphate + Sedoheptulose 7-phosphate ⇌ D-Erythrose 4-phosphate + D-Fructose 6-phosphate in the cytosol. Transaldolase (EC 2.2.1.2), encoded by WP_034273936.1.
- D-Erythrose 4-phosphate + D-Xylulose 5-phosphate ⇌ D-Fructose 6-phosphate + Glyceraldehyde 3-phosphate in the cytosol. Transketolase (EC 2.2.1.1), encoded by WP_034270860.1.
- Alpha-D-Ribose 5-phosphate + D-Xylulose 5-phosphate ⇌ Glyceraldehyde 3-phosphate + Sedoheptulose 7-phosphate in the cytosol. Transketolase (EC 2.2.1.1), encoded by WP_034270860.1.
- 6-Phospho-D-gluconate + NADP+ → CO2 + NADPH + D-Ribulose 5-phosphate in the cytosol. Phosphogluconate dehydrogenase (EC 1.1.1.44), encoded by WP_034267740.1 or WP_034269592.1 or WP_084037151.1.
- D-Ribulose 5-phosphate ⇌ D-Xylulose 5-phosphate in the cytosol. Ribulose 5-phosphate 3-epimerase (EC 5.1.3.1), encoded by WP_051399771.1.
- Alpha-D-Ribose 5-phosphate ⇌ D-Ribulose 5-phosphate in the cytosol. Ribose-5-phosphate isomerase (EC 5.3.1.6), encoded by WP_034273818.1 or WP_034273918.1.

Genes: WP_034268611.1, WP_084037543.1, WP_034268613.1, WP_034270852.1, WP_034267740.1, WP_034269592.1, WP_084037151.1, WP_034270847.1, WP_051399771.1, WP_034273818.1, WP_034273918.1, WP_034273936.1, WP_034270860.1